One subsystem of AGORA2 Corynebacterium glucuronolyticum ATCC 51866, a genome-scale metabolic model of Corynebacterium glucuronolyticum ATCC 51866, version 2.01: 11 reactions and 16 genes.

1. anthranilate synthase, EC 4.1.3.27
   chorismate + L-glutamine => anthranilate + L-glutamate + proton + Pyruvate  (cytosol)
   Genes: 548478.3.313_2.peg or 548478.3.314_1.peg
   MetaNetX MNXR32743

2. anthranilate phosphoribosyltransferase, EC 2.4.2.18
   anthranilate + 5-Phospho-alpha-D-ribose 1-diphosphate => Diphosphate + N-(5-Phospho-D-ribosyl)anthranilate  (cytosol)
   Genes: 548478.3.643_5.peg
   MetaNetX MNXR68365

3. phosphoribosylanthranilate isomerase, EC 5.3.1.24
   N-(5-Phospho-D-ribosyl)anthranilate <=> 1-(2-Carboxyphenylamino)-1-deoxy-D-ribulose 5-phosphate  (cytosol)
   Genes: 548478.3.312_9_6.peg
   MetaNetX MNXR4422

4. indole-3-glycerol-phosphate synthase, EC 4.1.1.48
   1-(2-Carboxyphenylamino)-1-deoxy-D-ribulose 5-phosphate + proton => C-(3-Indolyl)-glycerol 3-phosphate + Carbon dioxide + Water  (cytosol)
   Genes: 548478.3.1956_9.peg or 548478.3.312_9_6.peg
   MetaNetX MNXR3091

5. tryptophan synthase (indoleglycerol phosphate), EC 4.2.1.20
   C-(3-Indolyl)-glycerol 3-phosphate + L-serine => Glyceraldehyde 3-phosphate + Water + L-tryptophan  (cytosol)
   Genes: 548478.3.310_10.peg or 548478.3.311_11.peg
   MetaNetX MNXR7565

6. (1S,2R)-1-C-(indol-3-yl)glycerol 3-phosphate, EC 4.2.1.20
   C-(3-Indolyl)-glycerol 3-phosphate <=> Glyceraldehyde 3-phosphate + Indole  (cytosol)
   Genes: (HMPREF0293_RS01440 and HMPREF0293_RS01435) or HMPREF0293_RS06680
   MetaNetX MNXR9546

7. tryptophan synthase (indole), EC 4.2.1.122, 4.2.1.20
   Indole + L-serine => Water + L-tryptophan  (cytosol)
   Genes: (HMPREF0293_RS01435 and HMPREF0293_RS01440) or HMPREF0293_RS06680

8. anthranilate synthase 2, EC 4.1.3.27
   chorismate + Ammonium => anthranilate + Water + proton + Pyruvate  (cytosol)
   Genes: HMPREF0293_RS01455 and HMPREF0293_RS01450
   MetaNetX MNXR81688

9. 5-(2-Formylethyl)-4,6-dihydroxypicolinate: NADP+ Oxidoreductase
   5-(beta-Formylethyl)-4,6-dihydroxypicolinate + Water + Nicotinamide adenine dinucleotide phosphate <=> 5-(beta-Carboxyethyl)-4,6-dihydroxypicolinate + 2 proton + Nicotinamide adenine dinucleotide phosphate - reduced  (cytosol)
   Genes: WP_005396259.1 or HMPREF0293_RS12220

10. 5-(2-Formylethyl)-4,6-dihydroxypicolinate: NAD+ Oxidoreductase
   5-(beta-Formylethyl)-4,6-dihydroxypicolinate + Water + Nicotinamide adenine dinucleotide <=> 5-(beta-Carboxyethyl)-4,6-dihydroxypicolinate + 2 proton + Nicotinamide adenine dinucleotide - reduced  (cytosol)
   Genes: HMPREF0293_RS12220 or WP_005396259.1

11. Catalase, EC 1.11.1.6
   2 3-hydroxyanthranilate + 4 O2 => Cinnavalininate + 2 Hydrogen peroxide + 4 proton + 2 superoxide  (cytosol)
   Genes: HMPREF0293_RS09175 or WP_034989451.1
   KEGG R02670

Subsystem: Tryptophan metabolism